MapMan bin: Cellular respiration > oxidative phosphorylation > cytochrome c oxidase complex > core components > component COX3
Species: Cenchrus purpureus
Database: MapMan bin assignment (PLAZA 5.0)
Identifier: 2.4.5.1.3
Parent bin: Cellular respiration > oxidative phosphorylation > cytochrome c oxidase complex > core components

Genes assigned to this bin (1):
- GWHGAORA065245
